Amino Acid Metabolism in Sporichthya polymorpha DSM 43042
Subsystem of EMBL GEMs Sporichthya polymorpha DSM 43042, a genome-scale metabolic model of Sporichthya polymorpha DSM 43042. It holds 3 reactions and 5 genes.
The model file names no subsystems; reactions are grouped by the subsystem or pathway that their identifiers have in BiGG, VMH, KEGG or MetaCyc, so a group may be only a fragment of its pathway.

1. L-alanine dehydrogenase, EC 1.4.1.1
   L-Alanine + H2O + NAD+ => H+ + NADH + Ammonium + Pyruvate  (cytosol)
   Genes: WP_028984993.1

2. Pyridoxal-5-phosphate synthase
   Glyceraldehyde 3-phosphate + L-Glutamine + Alpha-D-Ribose 5-phosphate => L-Glutamate + H+ + 3 H2O + Phosphate + Pyridoxal 5'-phosphate  (cytosol)
   Genes: WP_019876926.1 and WP_033385128.1

3. Ornithine transacetylase, EC 2.3.1.35
   N2-Acetyl-L-ornithine + L-Glutamate <=> N-Acetyl-L-glutamate + Ornithine  (cytosol)
   Genes: WP_019875642.1 or WP_019877054.1